Fatty acids biosynthesis in Natronobeatus ordinarius WLHSJ27

Genome GCF_024362485.1 (Euryarchaeota); 7 of 15 orthologous groups present.

- AccB, Biotin carboxyl carrier protein (COG0511): NMQ09_RS17210 (WP_255191809.1, 81 aa)
- FabH, 3-oxoacyl-[acyl-carrier-protein] synthase III (COG0332; EC 2.3.1.41;EC 2.3.1.180): NMQ09_RS09300 (WP_255194307.1, 340 aa)
  a fatty acyl-[ACP] + malonyl-[ACP] + H(+) = a 3-oxoacyl-[ACP] + holo-[ACP] + CO2; malonyl-[ACP] + acetyl-CoA + H(+) = 3-oxobutanoyl-[ACP] + CO2 + CoA
- FabG, 3-oxoacyl-[acyl-carrier-protein] reductase (COG1028; EC 1.1.1.100): NMQ09_RS00145 (WP_255192439.1, 244 aa), NMQ09_RS01195 (WP_255192634.1, 258 aa), NMQ09_RS04110 (WP_255193172.1, 242 aa), NMQ09_RS05340 (WP_255193412.1, 256 aa), NMQ09_RS08080 (WP_255194081.1, 246 aa), NMQ09_RS11740 (WP_255190769.1, 285 aa), NMQ09_RS14115 (WP_255191219.1, 237 aa), NMQ09_RS14995 (WP_255191391.1, 263 aa), NMQ09_RS16065 (WP_255191596.1, 247 aa), NMQ09_RS18070 (WP_255191971.1, 261 aa), NMQ09_RS19250 (WP_255192184.1, 256 aa)
  a (3R)-hydroxyacyl-[ACP] + NADP(+) = a 3-oxoacyl-[ACP] + NADPH + H(+)
- PaaJ, Acetyl-CoA acetyltransferase (COG0183; EC 2.3.1.9): NMQ09_RS02995 (WP_255192968.1, 378 aa), NMQ09_RS04380 (WP_255193223.1, 387 aa), NMQ09_RS06190 (WP_255193586.1, 406 aa), NMQ09_RS08290 (WP_255194121.1, 385 aa), NMQ09_RS09350 (WP_255194317.1, 389 aa), NMQ09_RS10100 (WP_255194459.1, 388 aa), NMQ09_RS14785 (WP_255191349.1, 391 aa), NMQ09_RS14940 (WP_255191380.1, 394 aa), NMQ09_RS15225 (WP_255191435.1, 391 aa), NMQ09_RS15235 (WP_255191437.1, 378 aa), NMQ09_RS18805 (WP_255192104.1, 381 aa)
  2 acetyl-CoA = acetoacetyl-CoA + CoA
- FadB, 3-hydroxyacyl-CoA dehydrogenase (COG1250; EC 1.1.1.35): NMQ09_RS04315 (WP_255193212.1, 626 aa), NMQ09_RS04395 (WP_255193226.1, 378 aa), NMQ09_RS10125 (WP_255194464.1, 284 aa), NMQ09_RS15240 (WP_255191438.1, 293 aa), NMQ09_RS15605 (WP_255191508.1, 657 aa)
  a (3S)-3-hydroxyacyl-CoA + NAD(+) = a 3-oxoacyl-CoA + NADH + H(+)
- CaiD, Enoyl-CoA hydratase/carnithine racemase (COG1024; EC 4.2.1.17;EC 4.2.1.149): NMQ09_RS00260 (WP_255192461.1, 232 aa), NMQ09_RS01240 (WP_255192639.1, 259 aa), NMQ09_RS04315 (WP_255193212.1, 626 aa), NMQ09_RS06425 (WP_255193670.1, 254 aa), NMQ09_RS08965 (WP_255194246.1, 262 aa), NMQ09_RS09335 (WP_255194314.1, 251 aa), NMQ09_RS09840 (WP_255194408.1, 255 aa), NMQ09_RS15245 (WP_255191439.1, 281 aa), NMQ09_RS15605 (WP_255191508.1, 657 aa), NMQ09_RS19545 (WP_255192241.1, 265 aa)
  (1) a 4-saturated-(3S)-3-hydroxyacyl-CoA = a (3E)-enoyl-CoA + H2O. (2) a (3S)-3-hydroxyacyl-CoA = a (2E)-enoyl-CoA + H2O; (R)-carnitinyl-CoA = crotonobetainyl-CoA + H2O
- CaiA, Acyl-CoA dehydrogenase (COG1960; EC 1.3.99.-): NMQ09_RS02245 (WP_255192830.1, 385 aa), NMQ09_RS04435 (WP_255193234.1, 381 aa), NMQ09_RS06180 (WP_255193583.1, 380 aa), NMQ09_RS07185 (WP_255193917.1, 388 aa), NMQ09_RS10140 (WP_255194467.1, 380 aa), NMQ09_RS10185 (WP_255194476.1, 374 aa), NMQ09_RS13555 (WP_255191116.1, 616 aa), NMQ09_RS14955 (WP_255191383.1, 387 aa), NMQ09_RS15600 (WP_255191507.1, 383 aa), NMQ09_RS16310 (WP_255191645.1, 382 aa)
Not found in this genome: AccA (COG0825), AccC (COG0439), AccD (COG0777), FabD (COG0331), FabA (COG0764), FabI (COG0623), FabB (COG0304), AcpP (COG0236)
